2-oxosuberate biosynthesis in Methanosarcina spelaei

Class: Organic acid metabolism. Proteins placed by automatic annotation (unreviewed entries).

Member: methanogen homoaconitase (EC 4.2.1.114). Genes: hacB (ASJ81_10375, A0A2A2HPF4)
  (2R)-homocitrate = (2R,3S)-homoisocitrate [RHEA:32303]
